Pathway: Propanoate metabolism - Campylobacter coli RM1875
KEGG pathway ccf00640
Organism: Campylobacter coli RM1875 (Prokaryotes > Bacteria > Campylobacterota > Campylobacter)
The steps and any description are KEGG's general ones. This genome's genes are matched to them by orthology.
Class: Metabolism > Carbohydrate metabolism

## Reactions
- Oxaloacetate + Propanoyl-CoA <=> 2-Methylcitrate. 2-Methylcitrate + CoA <=> Propanoyl-CoA + Oxaloacetate + H2O (R00931, EC 2.3.3.5). Catalysed by 2-methylcitrate synthase: YSQ_08565.
- 2-Methylcitrate => (Z)-But-2-ene-1,2,3-tricarboxylate. 2-Methylcitrate <=> (Z)-But-2-ene-1,2,3-tricarboxylate + H2O (R04424, EC 4.2.1.79). Catalysed by 2-methylcitrate dehydratase: prpD (YSQ_08560).
- (Z)-But-2-ene-1,2,3-tricarboxylate <=> (2S,3R)-3-Hydroxybutane-1,2,3-tricarboxylate. (2S,3R)-3-Hydroxybutane-1,2,3-tricarboxylate <=> (Z)-But-2-ene-1,2,3-tricarboxylate + H2O (R04425, EC 4.2.1.99). Catalysed by aconitate hydratase 2 / 2-methylisocitrate dehydratase: YSQ_05230.
- (2S,3R)-3-Hydroxybutane-1,2,3-tricarboxylate <=> Succinate. (2S,3R)-3-Hydroxybutane-1,2,3-tricarboxylate <=> Pyruvate + Succinate (R00409, EC 4.1.3.30). Catalysed by methylisocitrate lyase: prpB (YSQ_08570).
- Propanoyl-CoA <=> Propionyladenylate. Propionyladenylate + CoA <=> AMP + Propanoyl-CoA (R00926, EC 6.2.1.1, 6.2.1.17). Catalysed by acetyl-CoA synthetase: YSQ_01215; propionyl-CoA synthetase: YSQ_08575.
- Propionyladenylate <=> Propanoate. ATP + Propanoate <=> Diphosphate + Propionyladenylate (R01354, EC 6.2.1.1, 6.2.1.17). Catalysed by acetyl-CoA synthetase: YSQ_01215; propionyl-CoA synthetase: YSQ_08575.
- Propanoyl phosphate <=> Propanoyl-CoA. Propanoyl-CoA + Orthophosphate <=> Propanoyl phosphate + CoA (R00921, EC 2.3.1.8). Catalysed by phosphate acetyltransferase: YSQ_05905.
- Propanoate <=> Propanoyl phosphate. ATP + Propanoate <=> ADP + Propanoyl phosphate (R01353, EC 2.7.2.1). Catalysed by acetate kinase: YSQ_05900.
- Acetyl-CoA => Malonyl-CoA. ATP + Acetyl-CoA + HCO3- <=> ADP + Orthophosphate + Malonyl-CoA (R00742, EC 6.4.1.2). Catalysed by acetyl-CoA carboxylase, biotin carboxylase subunit: YSQ_02410; acetyl-CoA carboxylase carboxyl transferase subunit alpha: YSQ_07660; acetyl-CoA carboxylase carboxyl transferase subunit beta: YSQ_09265; acetyl-CoA carboxylase biotin carboxyl carrier protein: YSQ_02405.
- Succinate <=> Succinyl-CoA. ATP + Succinate + CoA <=> ADP + Orthophosphate + Succinyl-CoA (R00405, EC 6.2.1.5). Catalysed by succinyl-CoA synthetase alpha subunit: YSQ_07185; succinyl-CoA synthetase beta subunit: sucC (YSQ_07190).
- 2-Hydroxybutanoic acid <=> 2-Oxobutanoate. 2-Hydroxybutanoic acid + NAD+ <=> 2-Oxobutanoate + NADH + H+ (R01000, EC 1.1.1.27). Catalysed by L-lactate dehydrogenase: YSQ_03140.
